KBase model GCF_000195935.2: Pyrimidine metabolism
Organism: Pyrococcus abyssi GE5
25 reactions and 16 genes.
The model file names no subsystems; reactions are grouped by the subsystem or pathway that their identifiers have in BiGG, VMH, KEGG or MetaCyc, so a group may be only a fragment of its pathway.

1. ATP:CMP phosphotransferase, EC 2.7.4.14, 2.7.4.25
   ATP + CMP + H+ <=> ADP + CDP  (cytosol)
   Genes: PAB_RS06125

2. ATP:CDP phosphotransferase, EC 2.7.4.6
   ATP + CDP <=> ADP + CTP  (cytosol)
   Genes: PAB_RS07205

3. 2'-Deoxyuridine 5'-triphosphate:oxydized-thioredoxin 2'-oxidoreductase, EC 1.17.4.2
   CTP + trdrd => H2O + dCTP + trdox  (cytosol)
   Genes: PAB_RS00130

4. ATP:dCDP phosphotransferase, EC 2.7.4.6
   ATP + dCDP <=> ADP + dCTP  (cytosol)
   Genes: PAB_RS07205

5. dCTP aminohydrolase, EC 3.5.4.13
   H2O + H+ + dCTP => NH3 + dUTP  (cytosol)
   Genes: PAB_RS09635

6. ATP:dUDP phosphotransferase, EC 2.7.4.6
   ATP + dUDP <=> ADP + dUTP  (cytosol)
   Genes: PAB_RS07205

7. NADPH:oxidized-thioredoxin oxidoreductase, EC 1.6.4.5, 1.8.1.9
   NADPH + H+ + trdox <=> NADP + trdrd  (cytosol)
   Genes: PAB_RS03900

8. 2'-Deoxyuridine 5'-triphosphate:oxydized-thioredoxin 2'-oxidoreductase, EC 1.17.4.2
   UTP + trdrd => H2O + dUTP + trdox  (cytosol)
   Genes: PAB_RS00130

9. UTP:ammonia ligase(ADP-forming), EC 6.3.4.2
   ATP + NH3 + UTP <=> ADP + Phosphate + CTP + 2 H+  (cytosol)
   Genes: PAB_RS01880

10. CTP aminohydrolase, EC 3.5.4.13
   H2O + CTP + H+ => NH3 + UTP  (cytosol)
   Genes: PAB_RS09635

11. UTP:L-glutamine amido-ligase (ADP-forming), EC 6.3.4.2
   H2O + ATP + L-Glutamine + UTP => ADP + Phosphate + L-Glutamate + CTP + 2 H+  (cytosol)
   Genes: PAB_RS01880

12. ATP:UDP phosphotransferase, EC 2.7.4.6
   ATP + UDP <=> ADP + UTP  (cytosol)
   Genes: PAB_RS07205

13. ATP:dCMP phosphotransferase, EC 2.7.4.14, 2.7.4.25
   ATP + H+ + dCMP <=> ADP + dCDP  (cytosol)
   Genes: PAB_RS06125

14. dCMP aminohydrolase, EC 3.5.4.12
   H2O + H+ + dCMP => NH3 + dUMP  (cytosol)
   Genes: PAB_RS03065

15. 5,10-methylenetetrahydrofolate,NADPH:dUMP C-methyltransferase, EC 2.1.1.148
   5-10-Methylenetetrahydrofolate + dUMP + FADH2 => FAD + H+ + Tetrahydrofolate + dTMP  (cytosol)

16. ATP:dTMP phosphotransferase, EC 2.7.4.12, 2.7.4.13, 2.7.4.9
   ATP + H+ + dTMP <=> ADP + dTDP  (cytosol)
   Genes: PAB_RS02535

17. ATP:dTDP phosphotransferase, EC 2.7.4.6
   ATP + dTDP <=> ADP + TTP  (cytosol)
   Genes: PAB_RS07205

18. Orotidine-5'-phosphate:diphosphate phospho-alpha-D-ribosyl-transferase, EC 2.4.2.10
   PRPP + Orotate => PPi + H+ + Orotidylic acid  (cytosol)
   Genes: PAB_RS05885 and PAB_RS00560

19. orotidine-5'-phosphate carboxy-lyase (UMP-forming), EC 4.1.1.23
   H+ + Orotidylic acid => CO2 + UMP  (cytosol)
   Genes: PAB_RS07080

20. ATP:UMP phosphotransferase, EC 2.7.4.14, 2.7.4.22, 2.7.4.4
   ATP + H+ + UMP => ADP + UDP  (cytosol)

21. (S)-Dihydroorotate amidohydrolase, EC 3.5.2.3
   H2O + S-Dihydroorotate <=> H+ + N-Carbamoyl-L-aspartate  (cytosol)
   Genes: PAB_RS09490

22. ITP:cytidine 5'-phosphotransferase, EC 2.7.1.48
   ITP + Cytidine <=> CMP + H+ + IDP  (cytosol)
   Genes: PAB_RS06125

23. uracil hydro-lyase (adding D-ribose 5-phosphate;pseudouridine-5'-phosphate-forming), EC 3.2.-.-, 4.2.1.70
   Uracil + ribose-5-phosphate => H2O + Pseudouridine 5'-phosphate  (cytosol)
   Genes: PAB_RS05350

24. UMP:diphosphate phospho-alpha-D-ribosyltransferase, EC 2.4.2.9
   Uracil + PRPP => PPi + H+ + UMP  (cytosol)
   Genes: PAB_RS04190

25. Carbamoyl-phosphate:L-aspartate carbamoyltransferase, EC 2.1.3.2
   L-Aspartate + Carbamoylphosphate => Phosphate + H+ + N-Carbamoyl-L-aspartate  (cytosol)
   Genes: PAB_RS07120 or PAB_RS07115